MapMan bin: Solute transport > carrier-mediated transport > CDF superfamily > CDF family > metal cation transporter
Species: Chlamydomonas reinhardtii
Database: MapMan bin assignment (PLAZA 5.0)
Identifier: 24.2.9.2.4
Parent bin: Solute transport > carrier-mediated transport > CDF superfamily > CDF family

Genes assigned to this bin (1):
- CHLRE_06g289150v5 (uncharacterized protein)
